Organism: Tolypothrix tenuis PCC 7101. Proteins placed by automatic annotation (unreviewed entries).

Member: tRNA (guanine(46)-N(7))-methyltransferase (EC 2.1.1.33). Genes: trmB (NIES37_25910, A0A1Z4MYV2)
  guanosine(46) in tRNA + S-adenosyl-L-methionine = N(7)-methylguanosine(46) in tRNA + S-adenosyl-L-homocysteine [RHEA:42708]

Pathway: N(7)-methylguanine-tRNA biosynthesis (trna modification) in Tolypothrix tenuis PCC 7101.
